Organism: Halorubrum kocurii JCM 14978. Proteins placed by automatic annotation (unreviewed entries).

Member: tRNA-guanine(15) transglycosylase (EC 2.4.2.48). Genes: tgtA (C468_06368, M0P7R7)
  guanosine(15) in tRNA + 7-cyano-7-carbaguanine = 7-cyano-7-carbaguanosine(15) in tRNA + guanine [RHEA:43164]
Other members. Genes: C468_06378 (M0P6A9)

Pathway: archaeosine-tRNA biosynthesis (trna modification) in Halorubrum kocurii JCM 14978.
